Organism: Homo sapiens
Evidence: text mining, prediction, high-throughput screens or automatic expansion of pathway diagrams; not curated as such by hand

Text-mined or predicted regulation:
CDK1 (Cyclin-dependent kinase 1) acts on [this gene product] [NetworKIN; PMID 17570479]
GSK3B (Glycogen synthase kinase-3 beta) acts on [this gene product] [NetworKIN; PMID 17570479]
Transcription factors without a cited paper, each regulates transcription of [this gene product]: ATF3, E2F6, MAX, MYC, NFE2, NRF1, USF1, USF2 [ENCODE-proximal]; CEBPA, EGR1, ETS1, FOS, HNF4A, MITF [PAZAR, DoRothEA confidence D]; CTCF [ENCODE-distal, PAZAR, DoRothEA confidence D]; E2F4 [ARACNe-GTEx, PAZAR, DoRothEA confidence D]; POU2F2, RAD21, SMC3 [ENCODE-distal]
Phosphorylation at Thr303 by CDK1 [KEA; PMID 17570479]; GSK3B [KEA; PMID 17570479]

Target: SGTA
Identifier: O43765
Protein name: Small glutamine-rich tetratricopeptide repeat-containing protein alpha